Galactose metabolism in Brachybacterium epidermidis
Subsystem of 2781983.3 (emmamglass/ProbioticsAndWomensHealth), a genome-scale metabolic model of Brachybacterium epidermidis. It holds 9 reactions and 23 genes.
The model file names no subsystems; reactions are grouped by the subsystem or pathway that their identifiers have in BiGG, VMH, KEGG or MetaCyc, so a group may be only a fragment of its pathway.
The model names genes by KEGG entries, such as brx:BH708_12170. These are probably homologs, not this organism's own genes.

1. Stachyose Fructohydrolase, EC 3.2.1.26
   Stachyose + H2O ⇌ Manninotriose + D-Fructose  (cytosol)
   Genes: brx:BH708_12170

2. Sucrose Alpha-Glucohydrolase, EC 3.2.1.10, 3.2.1.20, 3.2.1.26
   H2O + Sucrose ⇌ D-Fructose + ALPHA-D-GLUCOSE  (cytosol)
   Genes: brx:BH708_12170 or brx:BH708_00535 or gez:FE251_07355 or bfa:Bfae_24650 or dco:SAMEA4475696_1400 or pbp:STSP1_01651 or sna:Snas_3307 or bfa:Bfae_12260

3. Raffinose Fructohydrolase, EC 3.2.1.26
   Melitose + H2O ⇌ Melibiose + D-Fructose  (cytosol)
   Genes: brx:BH708_12170

4. Lactose galactohydrolase, EC 3.2.1.108
   beta-Lactose + H2O ⇌ beta D-Galactose + ALPHA-D-GLUCOSE  (cytosol)
   Genes: tsc:TSC_c19250 or bgg:CFK41_03230 or hyz:AXW84_20265 or alus:STSP2_02529

5. 4-epimerase, EC 5.1.3.2
   UDP-glucose ⇌ UDP-galactose  (cytosol)
   Genes: fsl:EJO69_09970 or erf:FIU90_05980 or brz:CFK38_14890 or mag:amb0084 or cwo:Cwoe_5134

6. UDP-D-galactopyranose furanomutase, EC 5.4.99.9
   UDP-galactose ⇌ UDP-D-galacto-1,4-furanose  (cytosol)
   Genes: bsau:DWV08_07870

7. ATP:D-tagatose-6-phosphate 1-phosphotransferase, EC 2.7.1.11, 2.7.1.144, 2.7.1.56
   D-Tagatose 6-phosphate + ATP ⇌ D-Tagatose 1,6-biphosphate + ADP + H+  (cytosol)
   Genes: bfa:Bfae_11020

8. Protein-N(pai)-phosphohistidine:sugar N(pai)-phosphotransferase, EC 2.7.1.69
   Dulcose + Protein N-pros-phosphohistidine ⇌ Galactitol 1-phosphate + Protein histidine  (cytosol)
   Genes: bgg:CFK41_12305 or bgg:CFK41_15325

9. ATP:D-galactose 1-phosphotransferase, EC 2.7.1.6
   ATP + Galactose ⇌ D-Galactose 1-phosphate + ADP + H+  (cytosol)
   Genes: brx:BH708_08540 or brr:C1N80_01265